# Citrate cycle (TCA cycle) - Chryseobacterium scophthalmum
KEGG pathway csco00020
Organism: Chryseobacterium scophthalmum (Prokaryotes > Bacteria > Bacteroidota > Chryseobacterium)
Genes are placed on KEGG's reference pathway by orthology. The organism may not use every step.
Only part of this genome's gene assignments is listed here.
Class: Metabolism > Carbohydrate metabolism

## Citrate cycle, second carbon oxidation, 2-oxoglutarate => oxaloacetate (module M00011, complete in this genome)
1. 2-Oxoglutarate + Enzyme N6-(lipoyl)lysine => [Dihydrolipoyllysine-residue succinyltransferase] S-succinyldihydrolipoyllysine. 2-Oxoglutarate + Thiamin diphosphate <=> 3-Carboxy-1-hydroxypropyl-ThPP + CO2 (R00621, EC 1.2.4.2). Catalysed by 2-oxoglutarate dehydrogenase E1 component: ACLB9Y_06285. Then: 3-Carboxy-1-hydroxypropyl-ThPP + Enzyme N6-(lipoyl)lysine <=> [Dihydrolipoyllysine-residue succinyltransferase] S-succinyldihydrolipoyllysine + Thiamin diphosphate (R03316, EC 1.2.4.2). Catalysed by 2-oxoglutarate dehydrogenase E1 component: ACLB9Y_06285. Alternatively: 2-Oxoglutarate + Enzyme N6-(lipoyl)lysine <=> [Dihydrolipoyllysine-residue succinyltransferase] S-succinyldihydrolipoyllysine + CO2 (R01700, EC 1.2.4.2). Catalysed by 2-oxoglutarate dehydrogenase E1 component: ACLB9Y_06285.
2. [Dihydrolipoyllysine-residue succinyltransferase] S-succinyldihydrolipoyllysine <=> Succinyl-CoA + Enzyme N6-(dihydrolipoyl)lysine. Succinyl-CoA + Enzyme N6-(dihydrolipoyl)lysine <=> CoA + [Dihydrolipoyllysine-residue succinyltransferase] S-succinyldihydrolipoyllysine (R02570, EC 2.3.1.61). Catalysed by 2-oxoglutarate dehydrogenase E2 component (dihydrolipoamide succinyltransferase): odhB (ACLB9Y_06290), ACLB9Y_06405.
3. Enzyme N6-(dihydrolipoyl)lysine <=> Enzyme N6-(lipoyl)lysine. Enzyme N6-(dihydrolipoyl)lysine + NAD+ <=> Enzyme N6-(lipoyl)lysine + NADH + H+ (R07618, EC 1.8.1.4). Catalysed by dihydrolipoyl dehydrogenase: lpdA (ACLB9Y_04475), lpdA (ACLB9Y_05980).
4. Succinyl-CoA <=> Succinate. ATP + Succinate + CoA <=> ADP + Orthophosphate + Succinyl-CoA (R00405, EC 6.2.1.5). Catalysed by succinyl-CoA synthetase alpha subunit: sucD (ACLB9Y_03800); succinyl-CoA synthetase beta subunit: sucC (ACLB9Y_01605).
5. Succinate <=> Fumarate. Quinone + Succinate <=> Hydroquinone + Fumarate (R02164, EC 1.3.5.1). Catalysed by succinate dehydrogenase flavoprotein subunit: ACLB9Y_00680, ACLB9Y_08630; succinate dehydrogenase iron-sulfur subunit: ACLB9Y_00685, ACLB9Y_08635.
6. Fumarate <=> (S)-Malate. (S)-Malate <=> Fumarate + H2O (R01082, EC 4.2.1.2). Catalysed by fumarate hydratase, class I: ACLB9Y_17115; fumarate hydratase, class II: fumC (ACLB9Y_17120).
7. (S)-Malate => Oxaloacetate. (S)-Malate + NAD+ <=> Oxaloacetate + NADH + H+ (R00342, EC 1.1.1.37). Catalysed by malate dehydrogenase: ACLB9Y_04065. Alternatively: (S)-Malate + Quinone <=> Oxaloacetate + Hydroquinone (R00361, EC 1.1.5.4). Catalysed by malate dehydrogenase (quinone): mqo (ACLB9Y_13645).

## Citrate cycle, first carbon oxidation, oxaloacetate => 2-oxoglutarate (module M00010, complete in this genome)
1. Oxaloacetate + Acetyl-CoA <=> Citrate. Citrate + CoA <=> Acetyl-CoA + H2O + Oxaloacetate (R00351, EC 2.3.3.1). Catalysed by citrate synthase: ACLB9Y_15815.
2. Citrate <=> Isocitrate. Citrate <=> cis-Aconitate + H2O (R01325, EC 4.2.1.3). Catalysed by aconitate hydratase 2 / 2-methylisocitrate dehydratase: ACLB9Y_19210; aconitate hydratase A / 2-methylisocitrate dehydratase: ACLB9Y_19205. Then: Isocitrate <=> cis-Aconitate + H2O (R01900, EC 4.2.1.3). Catalysed by aconitate hydratase 2 / 2-methylisocitrate dehydratase: ACLB9Y_19210; aconitate hydratase A / 2-methylisocitrate dehydratase: ACLB9Y_19205. Alternatively: Citrate <=> Isocitrate (R01324, EC 4.2.1.3). Catalysed by aconitate hydratase 2 / 2-methylisocitrate dehydratase: ACLB9Y_19210; aconitate hydratase A / 2-methylisocitrate dehydratase: ACLB9Y_19205.
3. Isocitrate => 2-Oxoglutarate. Isocitrate + NADP+ <=> Oxalosuccinate + NADPH + H+ (R01899, EC 1.1.1.42). Catalysed by isocitrate dehydrogenase: ACLB9Y_10145. Then: Oxalosuccinate <=> 2-Oxoglutarate + CO2 (R00268, EC 1.1.1.42). Catalysed by isocitrate dehydrogenase: ACLB9Y_10145. Alternatively: Isocitrate + NADP+ <=> 2-Oxoglutarate + CO2 + NADPH + H+ (R00267, EC 1.1.1.42). Catalysed by isocitrate dehydrogenase: ACLB9Y_10145.

## Pyruvate oxidation, pyruvate => acetyl-CoA (module M00307, complete in this genome)
1. Pyruvate + Thiamin diphosphate => 2-(alpha-Hydroxyethyl)thiamine diphosphate. Pyruvate + Thiamin diphosphate <=> 2-(alpha-Hydroxyethyl)thiamine diphosphate + CO2 (R00014, EC 1.2.4.1). Catalysed by pyruvate dehydrogenase E1 component subunit alpha: pdhA (ACLB9Y_06915); pyruvate dehydrogenase E1 component subunit beta: ACLB9Y_02330.
2. 2-(alpha-Hydroxyethyl)thiamine diphosphate + Enzyme N6-(lipoyl)lysine <=> [Dihydrolipoyllysine-residue acetyltransferase] S-acetyldihydrolipoyllysine + Thiamin diphosphate (R03270, EC 1.2.4.1). Catalysed by pyruvate dehydrogenase E1 component subunit alpha: pdhA; pyruvate dehydrogenase E1 component subunit beta: ACLB9Y_02330.
3. [Dihydrolipoyllysine-residue acetyltransferase] S-acetyldihydrolipoyllysine <=> Acetyl-CoA + Enzyme N6-(dihydrolipoyl)lysine. Acetyl-CoA + Enzyme N6-(dihydrolipoyl)lysine <=> CoA + [Dihydrolipoyllysine-residue acetyltransferase] S-acetyldihydrolipoyllysine (R02569, EC 2.3.1.12). Catalysed by pyruvate dehydrogenase E2 component (dihydrolipoyllysine-residue acetyltransferase): ACLB9Y_06920.
* Alternative to steps 1-3: Pyruvate => Acetyl-CoA. Pyruvate + CoA + NAD+ <=> Acetyl-CoA + CO2 + NADH + H+ (R00209, EC 1.2.1.104). Catalysed by pyruvate dehydrogenase E1 component subunit alpha: pdhA; pyruvate dehydrogenase E1 component subunit beta: ACLB9Y_02330; dihydrolipoyl dehydrogenase: lpdA; pyruvate dehydrogenase E2 component (dihydrolipoyllysine-residue acetyltransferase): ACLB9Y_06920.
4. Enzyme N6-(dihydrolipoyl)lysine <=> Enzyme N6-(lipoyl)lysine. Reaction R07618 (lpdA), as in step 3 of module M00011.

## Further reactions
* Oxaloacetate => Phosphoenolpyruvate. ATP + Oxaloacetate <=> ADP + Phosphoenolpyruvate + CO2 (R00341, EC 4.1.1.49). Catalysed by phosphoenolpyruvate carboxykinase (ATP): pckA (ACLB9Y_16260).

## Modules complete in this genome
* Citrate cycle, first carbon oxidation, oxaloacetate => 2-oxoglutarate (M00010)
* Citrate cycle, second carbon oxidation, 2-oxoglutarate => oxaloacetate (M00011)
* Gluconeogenesis, oxaloacetate => fructose-6P (M00003)
* Pyruvate oxidation, pyruvate => acetyl-CoA (M00307)
